Organism: Callithrix jacchus

Ligands in cell-cell communication lists:
1. SVEP1: listed by ConnectomeDB2025; inferred from the human pair; PMID 36792666

Receptor: PEAR1